A KEGG organism pathway
Organism: Magnetospirillum gryphiswaldense MSR-1 (Prokaryotes > Bacteria > Alphaproteobacteria > Magnetospirillum)
Derived from the reference map by orthology, which does not show that the pathway is active here.

## Reaction sequence 1
Step 1: L-Glutamate => L-Glutamyl 5-phosphate. ATP + L-Glutamate <=> ADP + L-Glutamyl 5-phosphate (R00239, EC 2.7.2.11). Catalysed by glutamate 5-kinase: proB (MSR1_05510).
Step 2: L-Glutamyl 5-phosphate => L-Glutamate 5-semialdehyde. L-Glutamate 5-semialdehyde + Orthophosphate + NADP+ <=> L-Glutamyl 5-phosphate + NADPH + H+ (R03313, EC 1.2.1.41). Catalysed by glutamate-5-semialdehyde dehydrogenase: proA (MSR1_05520).
Step 3: L-Glutamate 5-semialdehyde <=> (S)-1-Pyrroline-5-carboxylate. L-Glutamate 5-semialdehyde <=> (S)-1-Pyrroline-5-carboxylate + H2O (R03314). Non-enzymatic.
Step 4: (S)-1-Pyrroline-5-carboxylate <=> L-Proline. L-Proline + NADP+ <=> (S)-1-Pyrroline-5-carboxylate + NADPH + H+ (R01251, EC 1.5.1.2). Catalysed by pyrroline-5-carboxylate reductase: proC_1 (MSR1_35420).

## Reaction sequence 2 (genes listed for only part of it)
Step 1: L-Arginine => Agmatine. Reaction R00566. No gene is listed for this step.
Step 2: Agmatine => Putrescine. Agmatine + H2O <=> Putrescine + Urea (R01157, EC 3.5.3.11). Catalysed by agmatinase: gbh (MSR1_08030).
Step 3: New starting compound: S-Adenosyl-L-methionine => S-Adenosylmethioninamine. S-Adenosyl-L-methionine + H+ <=> S-Adenosylmethioninamine + CO2 (R00178, EC 4.1.1.50). Catalysed by S-adenosylmethionine decarboxylase: speH (MSR1_27000).
Step 4: S-Adenosylmethioninamine + Putrescine => Spermidine. S-Adenosylmethioninamine + Putrescine <=> 5'-Methylthioadenosine + Spermidine (R01920, EC 2.5.1.16). Catalysed by spermidine synthase: speE (MSR1_27010).

## Further reactions
* (S)-1-Pyrroline-5-carboxylate <=> L-Proline. L-Proline + NAD+ <=> (S)-1-Pyrroline-5-carboxylate + NADH + H+ (R01248, EC 1.5.1.2). Catalysed by pyrroline-5-carboxylate reductase: proC_1.
* L-Ornithine => Putrescine. L-Ornithine <=> Putrescine + CO2 (R00670, EC 4.1.1.17). Catalysed by ornithine decarboxylase: ldc_2 (MSR1_16730), ldc_1 (MSR1_08020).
* Agmatine => N-Carbamoylputrescine. Agmatine + H2O <=> N-Carbamoylputrescine + Ammonia (R01416, EC 3.5.3.12). Catalysed by agmatine deiminase: aguA (MSR1_20930).
* L-1-Pyrroline-3-hydroxy-5-carboxylate => Hydroxyproline. Hydroxyproline + NAD+ <=> L-1-Pyrroline-3-hydroxy-5-carboxylate + NADH + H+ (R03291, EC 1.5.1.2). Catalysed by pyrroline-5-carboxylate reductase: proC_1.
* L-1-Pyrroline-3-hydroxy-5-carboxylate => Hydroxyproline. Hydroxyproline + NADP+ <=> L-1-Pyrroline-3-hydroxy-5-carboxylate + NADPH + H+ (R03293, EC 1.5.1.2). Catalysed by pyrroline-5-carboxylate reductase: proC_1.
* L-erythro-4-Hydroxyglutamate => (4R)-4-Hydroxy-2-oxoglutarate. L-erythro-4-Hydroxyglutamate + 2-Oxoglutarate <=> (4R)-4-Hydroxy-2-oxoglutarate + L-Glutamate (R05052, EC 2.6.1.1). Catalysed by aspartate aminotransferase: MSR1_24840.
* L-erythro-4-Hydroxyglutamate => (4R)-4-Hydroxy-2-oxoglutarate. D-Aspartate + (4R)-4-Hydroxy-2-oxoglutarate <=> Oxaloacetate + L-erythro-4-Hydroxyglutamate (R05053, EC 2.6.1.21). Catalysed by D-alanine transaminase: dat_1 (MSR1_11150).
* Peptide => L-Proline. Peptide + H2O <=> L-Proline + Peptide (R00135, EC 3.4.11.5). Catalysed by proline iminopeptidase: pip (MSR1_34050).

Name of this pathway: Arginine and proline metabolism - Magnetospirillum gryphiswaldense MSR-1
KEGG pathway mgry00330
Class: Metabolism > Amino acid metabolism

## Modules complete in this genome
* Proline biosynthesis, glutamate => proline (M00015)
